L-methionine biosynthesis via de novo pathway in Halococcus salifodinae DSM 8989

Class: Amino-acid biosynthesis. Proteins placed by automatic annotation (unreviewed entries).

Sub-pathway: L-homoserine from L-aspartate
Step 1 of 3: aspartate kinase (EC 2.7.2.4). Genes: C450_03552 (M0NB86)
  L-aspartate + ATP = 4-phospho-L-aspartate + ADP [RHEA:23776]

Sub-pathway: O-acetyl-L-homoserine from L-homoserine
Step 1 of 1: homoserine O-acetyltransferase (EC 2.3.1.31). Genes: metXA (C450_03432, M0NAV2)
  L-homoserine + acetyl-CoA = O-acetyl-L-homoserine + CoA [RHEA:13701]

Not placed at a step:
Other members. Genes: C450_16545 (M0MZQ0)
